Lctl
Organism: Rattus norvegicus (translated from human by orthology)
Evidence: text mining, prediction, high-throughput screens or automatic expansion of pathway diagrams; not curated as such by hand
Identifier: D3ZBP7

Text-mined or predicted regulation:
- Transcription factors without a cited paper, each regulates transcription of Lctl: A0A8I5ZMQ8, A6IHU9, Fos, Foxa1, Gata2, Tal1, Tfap2c [PAZAR, DoRothEA confidence D]